Aromatic amino acid biosynthesis in Candidatus Planktophila lacus

Genome GCF_002287925.1 (Actinomycetota); 16 of 23 orthologous groups present.

- AroG2, 3-deoxy-D-arabino-heptulosonate 7-phosphate (DAHP) synthase (COG3200; EC 2.5.1.54): A1s21148_RS02790 (WP_223299419.1, 448 aa)
- AroB, 3-dehydroquinate synthetase (COG0337; EC 4.2.3.4): A1s21148_RS03805 (WP_095671141.1, 351 aa)
- AroQ, 3-dehydroquinate dehydratase (COG0757; EC 4.2.1.10): A1s21148_RS03800 (WP_095671140.1, 143 aa)
- AroE, Shikimate 5-dehydrogenase (COG0169; EC 1.1.1.25): A1s21148_RS03825 (WP_095671145.1, 275 aa), A1s21148_RS07130 (WP_223299389.1, 287 aa)
- AroK, Shikimate kinase (COG0703; EC 2.7.1.71): A1s21148_RS03810 (WP_095671142.1, 182 aa)
- AroA, 5-enolpyruvylshikimate-3-phosphate synthase (COG0128; EC 2.5.1.19): A1s21148_RS01105 (WP_095670661.1, 426 aa)
- AroC, Chorismate synthase (COG0082; EC 4.2.3.5): A1s21148_RS03815 (WP_223299345.1, 393 aa)
- AroH, Chorismate mutase AroH (COG4401; EC 5.4.99.5): A1s21148_RS03485 (WP_095671086.1, 121 aa)
- PheA2, Prephenate dehydratase (COG0077; EC 4.2.1.51): A1s21148_RS07265 (WP_095671735.1, 279 aa)
- TyrA, Prephenate dehydrogenase (COG0287; EC 1.3.1.12): A1s21148_RS03490 (WP_095671087.1, 360 aa)
- TrpE, Anthranilate/para-aminobenzoate synthases component I (COG0147): A1s21148_RS03080 (WP_095671013.1, 496 aa), A1s21148_RS03960 (WP_223299347.1, 333 aa)
- PabA, Anthranilate/para-aminobenzoate synthase component II (glutamine amidotransferase) (COG0512): A1s21148_RS07285 (WP_095671739.1, 209 aa)
- TrpD, Anthranilate phosphoribosyltransferase glycosyltransferase domain (COG0547; EC 2.4.2.18): A1s21148_RS04015 (WP_095671175.1, 348 aa)
- TrpC, Indole-3-glycerol phosphate synthase (COG0134; EC 4.1.1.48): A1s21148_RS03090 (WP_095671015.1, 257 aa)
- TrpA, Tryptophan synthase alpha chain (COG0159; EC 4.2.1.20): A1s21148_RS03100 (WP_095671017.1, 266 aa)
- TrpB, Tryptophan synthase beta chain (COG0133; EC 4.2.1.20): A1s21148_RS03095 (WP_095671016.1, 403 aa)
Not found in this genome: AroGA (COG2876), AroG1 (COG0722), AroD (COG0710), AroK2 (COG1685), PheA (COG1605), TrpF (COG0135), TrpB2 (COG1350)
